Tetrahydrofolate interconversion in Alistipes communis

Class: One-carbon metabolism. Proteins placed by automatic annotation (unreviewed entries).

Member: glycine hydroxymethyltransferase (EC 2.1.2.1). Genes: glyA (A5CBH24_23460, A0A4Y1WVB7)
  (6R)-5,10-methylene-5,6,7,8-tetrahydrofolate + glycine + H2O = (6S)-5,6,7,8-tetrahydrofolate + L-serine [RHEA:15481]
Member: methylenetetrahydrofolate reductase (NADH) (EC 1.5.1.54); methylenetetrahydrofolate reductase [NAD(P)H] (EC 1.5.1.20). Genes: A5CBH24_05480 (A0A4Y1WRC9)
  (6S)-5-methyl-5,6,7,8-tetrahydrofolate + NAD(+) = (6R)-5,10-methylene-5,6,7,8-tetrahydrofolate + NADH + H(+) [RHEA:19821]
Member: methylenetetrahydrofolate dehydrogenase (NADP(+)) (EC 1.5.1.5); methenyltetrahydrofolate cyclohydrolase (EC 3.5.4.9). Genes: folD (A5CBH24_15070, A0A4Y1WUR8)
  (6R)-5,10-methylene-5,6,7,8-tetrahydrofolate + NADP(+) = (6R)-5,10-methenyltetrahydrofolate + NADPH [RHEA:22812]
  (6R)-5,10-methenyltetrahydrofolate + H2O = (6R)-10-formyltetrahydrofolate + H(+) [RHEA:23700]
